Organism: Mangrovicoccus algicola. Proteins placed by automatic annotation (unreviewed entries).

Sub-pathway: glutaryl-CoA from L-lysine
Step 6 of 6: dihydrolipoyllysine-residue succinyltransferase (EC 2.3.1.61). Genes: odhB (ICN82_00595, A0A8J6YSQ5)
  N(6)-[(R)-dihydrolipoyl]-L-lysyl-[protein] + succinyl-CoA = N(6)-[(R)-S(8)-succinyldihydrolipoyl]-L-lysyl-[protein] + CoA [RHEA:15213]

Pathway: L-lysine degradation via saccharopine pathway (amino-acid degradation) in Mangrovicoccus algicola.
